EMBL GEMs Methylosarcina fibrata AML C10: Cysteine Metabolism
Organism: Methylosarcina fibrata AML C10
11 reactions and 17 genes.
The model file names no subsystems; reactions are grouped by the subsystem or pathway that their identifiers have in BiGG, VMH, KEGG or MetaCyc, so a group may be only a fragment of its pathway.

1. Alanyl aminopeptidase (cys-gly) (AMPTASECG), EC 3.4.13.18
   Cys-Gly + H2O => L-Cysteine + Glycine  (cytosol)
   Genes: WP_020562638.1 or WP_020565570.1

2. Cysteine Desulfhydrase (CYSDS), EC 4.4.1.8
   L-Cysteine + H2O => Hydrogen sulfide + Ammonium + Pyruvate  (cytosol)
   Genes: WP_020562016.1 or WP_020563332.1

3. Cysteine synthase (CYSS), EC 2.5.1.65
   O-Acetyl-L-serine + Hydrogen sulfide => Acetate + L-Cysteine + H+  (cytosol)
   Genes: WP_026223284.1

4. Sulfate adenyltransferase (SADT2), EC 2.7.7.4
   ATP + GTP + H2O + Sulfate => Adenosine 5'-phosphosulfate + GDP + Phosphate + Diphosphate  (cytosol)
   Genes: WP_020565325.1

5. Adenylyl-sulfate kinase (ADSK), EC 2.7.1.25
   Adenosine 5'-phosphosulfate + ATP => ADP + H+ + 3'-Phosphoadenylyl sulfate  (cytosol)
   Genes: WP_020562138.1 or WP_020562796.1

6. Phosphoadenylyl-sulfate reductase (thioredoxin) (PAPSR), EC 1.8.4.8
   3'-Phosphoadenylyl sulfate + Reduced thioredoxin => 2 H+ + Adenosine 3',5'-bisphosphate + Sulfite + Oxidized thioredoxin  (cytosol)
   Genes: WP_026223571.1

7. 3',5'-bisphosphate nucleotidase (BPNT), EC 3.1.3.7
   H2O + Adenosine 3',5'-bisphosphate => AMP + Phosphate  (cytosol)
   Genes: WP_020562137.1

8. Phosphoadenylyl-sulfate reductase (glutaredoxin) (PAPSR2), EC 1.8.4.8
   Glutaredoxin (reduced) + 3'-Phosphoadenylyl sulfate => Glutaredoxin (oxidized) + 2 H+ + Adenosine 3',5'-bisphosphate + Sulfite  (cytosol)
   Genes: WP_020562309.1 or WP_020564817.1

9. Serine O-acetyltransferase (SERAT), EC 2.3.1.30
   Acetyl-CoA + L-Serine <=> O-Acetyl-L-serine + CoA  (cytosol)
   Genes: WP_020561397.1 or WP_020561398.1 or WP_020563842.1 or WP_026223563.1

10. O-acetyl-L-serine sulfhydrylase (SLCYSS), EC 2.5.1.47
   O-Acetyl-L-serine + Thiosulfate => Acetate + S-Sulfo-L-cysteine  (cytosol)
   Genes: WP_020565719.1 or WP_026223284.1

11. S-sulfo-L-cysteine sulfite lyase (SCYSSL)
   2 Reduced glutathione + S-Sulfo-L-cysteine => L-Cysteine + Oxidized glutathione + H+ + Sulfite  (cytosol)